Mycolic acid biosynthesis - Halomonas alkalicola
KEGG pathway halw00074
Organism: Halomonas alkalicola (Prokaryotes > Bacteria > other Gammaproteobacteria > Halomonas)
Genes are placed on KEGG's reference pathway by orthology. The organism may not use every step.
Only part of this genome's gene assignments is listed here.
Class: Metabolism > Lipid metabolism

Reactions:
Malonyl-CoA + Acyl-carrier protein => Malonyl-[acyl-carrier protein]. Malonyl-CoA + Acyl-carrier protein <=> CoA + Malonyl-[acyl-carrier protein] (R01626, EC 2.3.1.39). Catalysed by [acyl-carrier-protein] S-malonyltransferase: fabD (B6N23_03760).
Apo-[acyl-carrier protein] => Acyl-carrier protein. CoA + Apo-[acyl-carrier protein] <=> Adenosine 3',5'-bisphosphate + Acyl-carrier protein (R01625, EC 2.7.8.7). Catalysed by holo-[acyl-carrier protein] synthase: acpS (B6N23_03490).
